Organism: Symbiodinium pilosum. Proteins placed by automatic annotation (unreviewed entries).

Other members. Genes: folE (SPIL2461_LOCUS16742, A0A812VH44)

Pathway: 7,8-dihydroneopterin triphosphate biosynthesis (cofactor biosynthesis) in Symbiodinium pilosum.
